Fatty acid biosynthesis in Candidatus Pantoea varia

Class: Lipid metabolism. Proteins placed by automatic annotation (unreviewed entries).

Member: enoyl-[acyl-carrier-protein] reductase (NADH) (EC 1.3.1.9). Genes: SAMN05428971_0939 (A0A1I4XXH9)
  a 2,3-saturated acyl-[ACP] + NAD(+) = a (2E)-enoyl-[ACP] + NADH + H(+) [RHEA:10240]
Member: beta-ketoacyl-[acyl-carrier-protein] synthase III (EC 2.3.1.180). Genes: fabH (SAMN05428971_1529, A0A1I4Z917)
  malonyl-[ACP] + acetyl-CoA + H(+) = 3-oxobutanoyl-[ACP] + CO2 + CoA [RHEA:12080]
Member: 3-hydroxyacyl-[acyl-carrier-protein] dehydratase (EC 4.2.1.59); trans-2-decenoyl-[acyl-carrier-protein] isomerase (EC 5.3.3.14). Genes: fabA (SAMN05428971_1646, A0A1I4ZII0)
  a (3R)-hydroxyacyl-[ACP] = a (2E)-enoyl-[ACP] + H2O [RHEA:13097]
  (3R)-hydroxydecanoyl-[ACP] = (2E)-decenoyl-[ACP] + H2O [RHEA:41860]
  (2E)-decenoyl-[ACP] = (3Z)-decenoyl-[ACP] [RHEA:23568]
Member: 3-oxoacyl-[acyl-carrier-protein] reductase (EC 1.1.1.100). Genes: SAMN05428971_1527 (A0A1I4Z9T2)
  a (3R)-hydroxyacyl-[ACP] + NADP(+) = a 3-oxoacyl-[ACP] + NADPH + H(+) [RHEA:17397]
Member: beta-ketoacyl-[acyl-carrier-protein] synthase I (EC 2.3.1.41). Genes: SAMN05428971_0293 (A0A1I4WQ30)
  a fatty acyl-[ACP] + malonyl-[ACP] + H(+) = a 3-oxoacyl-[ACP] + holo-[ACP] + CO2 [RHEA:22836]
  (3Z)-decenoyl-[ACP] + malonyl-[ACP] + H(+) = 3-oxo-(5Z)-dodecenoyl-[ACP] + holo-[ACP] + CO2 [RHEA:54940]
Member: beta-ketoacyl-[acyl-carrier-protein] synthase I (EC 2.3.1.41); beta-ketoacyl-[acyl-carrier-protein] synthase II (EC 2.3.1.179). Genes: SAMN05428971_1525 (A0A1I4Z8J2), SAMN05428971_4318 (A0A1I5HTX2)
  a fatty acyl-[ACP] + malonyl-[ACP] + H(+) = a 3-oxoacyl-[ACP] + holo-[ACP] + CO2 [RHEA:22836]
  (9Z)-hexadecenoyl-[ACP] + malonyl-[ACP] + H(+) = 3-oxo-(11Z)-octadecenoyl-[ACP] + holo-[ACP] + CO2 [RHEA:55040]
Member: [acyl-carrier-protein] S-malonyltransferase (EC 2.3.1.39). Genes: SAMN05428971_1528 (A0A1I4Z8S0), SAMN05428971_4054 (A0A1I5HC50)
  holo-[ACP] + malonyl-CoA = malonyl-[ACP] + CoA [RHEA:41792]
Other members. Genes: acpP (SAMN05428971_1526, A0A1I4Z8V6), SAMN05428971_1574 (A0A1I4ZCC5), SAMN05428971_1577 (A0A1I4ZCP5), acpP (SAMN05428971_1586, A0A1I4ZD72), SAMN05428971_3739 (A0A1I5GH95)
